MapMan bin: Vesicle trafficking > exocytic trafficking > exocytosis regulation > regulatory protein (SCAMP)
Species: Hordeum vulgare
Database: MapMan bin assignment (PLAZA 5.0)
Identifier: 22.5.2.2
Parent bin: Vesicle trafficking > exocytic trafficking > exocytosis regulation

Genes assigned to this bin (7):
- Horvu_MOREX_7H01G396800
- Horvu_MOREX_6H01G408100
- Horvu_MOREX_2H01G268700
- Horvu_MOREX_5H01G352400
- Horvu_MOREX_1H01G417600
- Horvu_MOREX_2H01G631200
- Horvu_MOREX_3H01G464000
